# Homologous recombination - Natrinema halophilum
KEGG pathway haly03440
Organism: Natrinema halophilum (Prokaryotes > Archaea > Methanobacteriota > Natrinema)
Genes are placed on KEGG's reference pathway by orthology. The organism may not use every step.
Class: Genetic Information Processing > Replication and repair

Genes
  HYG82_12885: DHH family phosphoesterase [K07462; EC 3.1.-.-]
  HYG82_18015: single-stranded DNA binding protein [K07466]
